Organism: Solanum tuberosum
Source: MapMan bin assignment (Mercator4 v7, UniTato)

Genes assigned to this bin (1):
- Soltu.DM.05G026510

MapMan bin: Coenzyme metabolism > FMN/FAD biosynthesis > FMN hydrolase *(PyrP1)
Identifier: 7.10.10
Parent bin: Coenzyme metabolism > FMN/FAD biosynthesis
